# Streptococcus agalactiae SA97

Carbohydrate-active enzymes of this genome, by CAZy family (locus or protein name [GenBank protein]).
Taxonomy ID: 1311
Lineage: cellular organisms; Bacteria; Bacillati; Bacillota; Bacilli; Lactobacillales; Streptococcaceae; Streptococcus
Glycoside Hydrolases (GH) in 14 proteins; GlycosylTransferases (GT) in 23 proteins; Polysaccharide Lyases (PL) in 2 proteins; Carbohydrate Esterases (CE) in 3 proteins; Carbohydrate-Binding Modules (CBM) in 6 proteins

GH1 (1): SaSA97_0687 (BglA) [AUP01656.1]
GH2 (1): SaSA97_0596 (fragment) [AUP01584.1]
GH13 (1): SaSA97_1641 (DexB) [AUP02461.1]
GH23 (1): SaSA97_0929 [AUP01866.1]
GH25 (1): SaSA97_0653 [AUP01632.1]
GH32 (1): SaSA97_1459 (ScrB) [AUP02309.1]
GH36 (1): SaSA97_0414 [AUP01429.1]
GH73 (2): SaSA97_1620 [AUP02447.1]; SaSA97_0318 [AUP01346.1]
GH77 (1): SaSA97_1227 (MalQ) [AUP02114.1]
GH88 (1): SaSA97_1609 [AUP02439.1]
GHnc (1): SaSA97_1811 [AUP02616.1]
GT1 (2): SaSA97_1038 (fragment) [AUP01954.1]; SaSA97_1037 (fragment) [AUP01953.1]
GT2 (8): SaSA97_1034 [AUP01951.1]; SaSA97_1210 [AUP02098.1]; SaSA97_1263 [AUP02140.1]; SaSA97_1200 [AUP02089.1]; SaSA97_0382 [AUP01401.1]; SaSA97_1324 [AUP02190.1]; SaSA97_1211 [AUP02099.1]; SaSA97_1203 [AUP02092.1]
GT4 (4): SaSA97_0607 [AUP01591.1]; SaSA97_1199 [AUP02088.1]; SaSA97_1212 [AUP02100.1]; SaSA97_1239 (Gtf1) [AUP02124.1]
GT8 (1): SaSA97_0709 [AUP01678.1]
GT28 (1): SaSA97_0463 (MurG) (fragment) [AUP01470.1]
GT35 (1): SaSA97_1226 [AUP02113.1]
GT51 (2): SaSA97_0245 [AUP01283.1]; SaSA97_1743 [AUP02553.1]
GT100 (1): SaSA97_1033 [AUP01950.1]
GT113 (1): SaSA97_1245 [AUP02127.1]
GT119 (2): SaSA97_0658 [AUP01636.1]; SaSA97_0529 [AUP01531.1]
PL12 (1): SaSA97_1605 [AUP02435.1]
CE4 (1): SaSA97_0722 [AUP01688.1]
CE7 (1): SaSA97_0192 [AUP01231.1]
CE9 (1): SaSA97_0029 (NagA) [AUP01086.1]
CBM41+CBM48+GH13 (1): SaSA97_0753 [AUP01713.1]
CBM48+GH13 (1): SaSA97_0754 (GlgB) (fragment) [AUP01714.1]
CBM50 (2): SaSA97_1812 [AUP02617.1]; SaSA97_0182 (SiP) [AUP01221.1]
CBM70+PL8 (1): SaSA97_1061 (HylB) [AUP01974.1]